A KEGG organism pathway
Organism: Panthera uncia (snow leopard) (Eukaryotes > Animals > Mammals > Carnivora)
The steps and any description are KEGG's general ones. This genome's genes are matched to them by orthology.

[Interactions and regulation (reference wiring, genes placed by orthology)]
L-Leucine inhibits SESN2.
SESN2 inhibits MIOS group (MIOS, SEH1L, WDR24, WDR59, SEC13).
MIOS group inhibits DEPDC5/NPRL2/NPRL3.
DEPDC5/NPRL2/NPRL3 inhibits RRAGA/RRAGB.
RRAGA/RRAGB binds RRAGC/RRAGD.
L-Arginine inhibits CASTOR1.
CASTOR1 inhibits MIOS group.
CASTOR1 binds CASTOR2.
SLC7A5 binds SLC3A2.
AMP activates PRKAA2/PRKAA1.
PRKAA2/PRKAA1 activates the complex of TSC1/TSC2 + TBC1D7 by phosphorylation.
PRKAA2/PRKAA1 inhibits MTOR by phosphorylation.
The complex of TSC1/TSC2 + TBC1D7 inhibits RHEB.
RHEB activates MTOR.
MTOR binds MLST8, TELO2, RPTOR and TTI1.
MTOR activates CLIP1, GRB10, LPIN2/LPIN3/LPIN1 and RPS6KB1/RPS6KB2 by phosphorylation.
MTOR inhibits ULK1/ULK2 and EIF4EBP1 by phosphorylation.
TELO2 binds TTI1.
EIF4EBP1 inhibits EIF4E2/EIF4E/EIF4E1B.
RPS6KB1/RPS6KB2 activates EIF4B and RPS6 group (RPS6, 125911359 [RP-S6e], 125921655 [RP-S6e], 125925545 [RP-S6e], 125934023 [RP-S6e]) by phosphorylation.
The complex of STK11 + STRADA/STRADB + CAB39/CAB39L activates PRKAA2/PRKAA1 by phosphorylation.
SLC38A9 activates LAMTOR1 group (LAMTOR1, LAMTOR2, LAMTOR3, LAMTOR4, LAMTOR5, 125922091 [LAMTOR3]).
LAMTOR1 group activates the complex of RRAGA/RRAGB + RRAGC/RRAGD.
The complex of RRAGA/RRAGB + RRAGC/RRAGD activates MTOR.
ATP6V1A group (ATP6V1A, ATP6V1B2, ATP6V1B1, ATP6V1C1, ATP6V1C2, ATP6V1D, ATP6V1E1, ATP6V1E2, ATP6V1F, ATP6V1G3, ATP6V1G1, ATP6V1G2, ATP6V1H, 125931695 [ATPeV1A]) activates LAMTOR1 group.
FNIP1/FNIP2 binds FLCN.
The complex of FLCN + FNIP1/FNIP2 activates the complex of RRAGA/RRAGB + RRAGC/RRAGD.
SKP2 inhibits RRAGA/RRAGB by ubiquitination.
RNF152 inhibits RRAGA/RRAGB by ubiquitination.
WNT1 group (WNT1, WNT2B, WNT2, WNT3, WNT3A, WNT4, WNT5B, WNT5A, WNT6, WNT7B, WNT7A, WNT8B, WNT8A, WNT10A, WNT10B, WNT11, WNT16) activates the complex of FZD7 group (FZD7, FZD1, FZD2, FZD3, FZD4, FZD5, FZD8, FZD6, FZD10, FZD9) + LRP5/LRP6.
The complex of FZD7 group + LRP5/LRP6 activates DVL1/DVL3/DVL2.
DVL1/DVL3/DVL2 inhibits GSK3B.
GSK3B activates the complex of TSC1/TSC2 + TBC1D7 by phosphorylation.
TNF activates TNFRSF1A.
TNFRSF1A activates IKBKB.
IKBKB inhibits the complex of TSC1/TSC2 + TBC1D7 by phosphorylation.
FZD7 group binds LRP5/LRP6.
DDIT4 activates the complex of TSC1/TSC2 + TBC1D7.
DEPTOR inhibits MTOR.
PTEN inhibits Phosphatidylinositol-3,4,5-trisphosphate by phosphorylation.
Phosphatidylinositol-3,4,5-trisphosphate activates PDPK1.
PDPK1 activates AKT1/AKT2/AKT3 by phosphorylation.
AKT1/AKT2/AKT3 activates CHUK.
AKT1/AKT2/AKT3 inhibits AKT1S1 and the complex of TSC1/TSC2 + TBC1D7 by phosphorylation.
AKT1S1 inhibits RPTOR and MTOR.
CHUK activates MTOR by phosphorylation.
MTOR binds RICTOR.
MTOR activates RHOA, PRKCA/PRKCB/PRKCG and SGK1 by phosphorylation.
RICTOR binds MAPKAP1 and PRR5/PRR5L.
IGF1/INS activates IGF1R/INSR.
IGF1R/INSR activates GRB2 and IRS1.
GRB2 activates SOS2/125917913 [SOS]/125917917 [SOS].
SOS2/125917913 [SOS]/125917917 [SOS] activates HRAS/KRAS/NRAS.
HRAS/KRAS/NRAS activates BRAF/RAF1.
BRAF/RAF1 activates MAP2K1/125918032 [MAP2K2]/125918034 [MAP2K2] by phosphorylation.
MAP2K1/125918032 [MAP2K2]/125918034 [MAP2K2] activates MAPK1/MAPK3 by phosphorylation.
MAPK1/MAPK3 activates RPS6KA1 group (RPS6KA1, RPS6KA3, RPS6KA6, RPS6KA2) by phosphorylation.
MAPK1/MAPK3 inhibits the complex of TSC1/TSC2 + TBC1D7 by phosphorylation.
RPS6KA1 group inhibits the complex of TSC1/TSC2 + TBC1D7 by phosphorylation.
IRS1 activates PIK3CD group (PIK3CD, PIK3CB, PIK3CA, PIK3R3, PIK3R2, PIK3R1) by phosphorylation.
PIK3CD group activates Phosphatidylinositol-3,4,5-trisphosphate.
PIK3CD group activates MTOR by phosphorylation.
GRB10 inhibits IGF1R/INSR.
RPS6KB1/RPS6KB2 inhibits IRS1 by phosphorylation.

[Genes]
AKT1 (125909102): RAC-alpha serine/threonine-protein kinase [K04456; EC 2.7.11.1]
ATP6V1D (125909431): V-type H+-transporting ATPase subunit D [K02149]
SOS2 (125909520): son of sevenless [K03099]
MAP2K1 (125910082): dual specificity mitogen-activated protein kinase kinase 1 [K04368; EC 2.7.12.2]
IGF1R (125910252): insulin-like growth factor 1 receptor [K05087; EC 2.7.10.1]
EIF4E2 (125911066): translation initiation factor 4E [K03259]
CAB39 (125911089): calcium binding protein 39 [K08272]
LRP5 (125911115): low-density lipoprotein receptor-related protein 5 [K03068]
IRS1 (125911117): insulin receptor substrate 1 [K16172]
WNT6 (125911162): wingless-type MMTV integration site family, member 6 [K00445]
WNT10A (125911171): wingless-type MMTV integration site family, member 10 [K01357]
FZD5 (125911259): frizzled 5/8 [K02375]
FZD7 (125911307): frizzled 1/7 [K02432]
STRADB (125911315): STE20-related kinase adapter protein beta [K17532]
125911359: small subunit ribosomal protein S6e [K02991]
INS (125911602): insulin [K04526]
NRAS (125912218): GTPase NRas [K07828]
WNT2B (125912240): wingless-type MMTV integration site family, member 2 [K00182]
LAMTOR5 (125912274): ragulator complex protein LAMTOR5 [K16344]
PRKAA2 (125912556): 5'-AMP-activated protein kinase catalytic subunit alpha-2 [K07198; EC 2.7.11.31]
RRAGC (125912740): Ras-related GTP-binding protein C/D [K16186]
RPS6KA1 (125912889): ribosomal protein S6 kinase alpha-1 isoform X1 [K04373; EC 2.7.11.1]
MTOR (125913121): serine/threonine-protein kinase mTOR [K07203; EC 2.7.11.1]
PIK3CD (125913143): LOW QUALITY PROTEIN: phosphatidylinositol 4,5-bisphosphate 3-kinase catalytic subunit delta isoform [K00922; EC 2.7.1.153]
DVL1 (125913233): segment polarity protein dishevelled [K02353]
PIK3R3 (125913493): phosphatidylinositol 3-kinase regulatory subunit gamma isoform X1 [K02649]
SESN2 (125913579): sestrin 2 [K20394]
WNT4 (125913720): wingless-type MMTV integration site family, member 4 [K00408]
DEPDC5 (125913988): GATOR complex protein DEPDC5 isoform X1 [K20404]
CLIP1 (125914221): CAP-Gly domain-containing linker protein 1 isoform X1 [K10421]
RRAGA (125914238): Ras-related GTP-binding protein A/B [K16185]
WNT11 (125914412): wingless-type MMTV integration site family, member 11 [K01384]
RNF152 (125914487): E3 ubiquitin-protein ligase RNF152 [K15705; EC 2.3.2.27]
CASTOR1 (125914511): cytosolic arginine sensor for mTORC1 subunit 1 [K23080]
RPS6 (125914541): small subunit ribosomal protein S6e [K02991]
LPIN2 (125914795): phosphatidate phosphatase LPIN2 isoform X1 [K15728; EC 3.1.3.4]
SEH1L (125914857): nucleoporin SEH1 isoform X1 [K14299]
MAPK1 (125914884): mitogen-activated protein kinase 1 isoform X1 [K04371; EC 2.7.11.24]
FZD10 (125915041): frizzled-10 [K02842]
ULK1 (125915056): serine/threonine-protein kinase ULK1 isoform X1 [K21357; EC 2.7.11.1]
PRKCG (125915497): protein kinase C gamma type isoform X1 [K19663; EC 2.7.11.13]
AKT2 (125915806): RAC-beta serine/threonine-protein kinase isoform X1 [K04456; EC 2.7.11.1]
AKT1S1 (125915937): proline-rich AKT1 substrate 1 isoform X1 [K16184]
WDR59 (125916424): GATOR complex protein WDR59 isoform X1 [K20409]
SLC7A5 (125916438): solute carrier family 7 (L-type amino acid transporter), member 5 [K13780]
125917913: son of sevenless [K03099]
125917917: son of sevenless [K03099]
125918032: dual specificity mitogen-activated protein kinase kinase 2 [K04369; EC 2.7.12.2]
125918034: dual specificity mitogen-activated protein kinase kinase 2 [K04369; EC 2.7.12.2]
ATP6V1E1 (125918701): V-type H+-transporting ATPase subunit E [K02150]
TNFRSF1A (125918761): tumor necrosis factor receptor superfamily member 1A [K03158]
KRAS (125918906): GTPase KRas isoform X1 [K07827]
EIF4B (125919104): translation initiation factor 4B [K03258]
IGF1 (125919488): insulin-like growth factor I isoform X1 [K05459]
PRR5 (125919693): proline-rich protein 5 [K20411]
WNT7B (125919709): wingless-type MMTV integration site family, member 7 [K00572]
FZD8 (125919776): frizzled 5/8 [K02375]
WNT5B (125920070): wingless-type MMTV integration site family, member 5 [K00444]
LRP6 (125920089): low-density lipoprotein receptor-related protein 6 [K03068]
WNT10B (125920404): wingless-type MMTV integration site family, member 10 [K01357]
WNT1 (125920405): wingless-type MMTV integration site family, member 1 [K03209]
ATP6V1A (125920967): V-type proton ATPase catalytic subunit A isoform X1 [K02145; EC 7.1.2.2]
DVL3 (125921126): segment polarity protein dishevelled [K02353]
PIK3CB (125921289): phosphatidylinositol 4,5-bisphosphate 3-kinase catalytic subunit beta isoform isoform X1 [K00922; EC 2.7.1.153]
MAPKAP1 (125921380): target of rapamycin complex 2 subunit MAPKAP1 isoform X1 [K20410]
125921655: small subunit ribosomal protein S6e [K02991]
GSK3B (125921776): glycogen synthase kinase-3 beta isoform X1 [K03083; EC 2.7.11.26]
PIK3CA (125921850): phosphatidylinositol 4,5-bisphosphate 3-kinase catalytic subunit alpha isoform [K00922; EC 2.7.1.153]
125922091: ragulator complex protein LAMTOR3 [K04370]
EIF4E (125922952): translation initiation factor 4E [K03259]
LAMTOR3 (125922966): ragulator complex protein LAMTOR3 [K04370]
FNIP2 (125923158): folliculin-interacting protein 2 [K20401]
EIF4EBP1 (125923271): eukaryotic translation initiation factor 4E binding protein 1 [K07205]
IKBKB (125923306): inhibitor of nuclear factor kappa-B kinase subunit beta isoform X1 [K07209; EC 2.7.11.10]
FZD3 (125923798): frizzled 3 [K02329]
ATP6V1B2 (125923843): V-type proton ATPase subunit B, brain isoform [K02147]
DEPTOR (125924446): DEP domain-containing mTOR-interacting protein isoform X1 [K20402]
FZD6 (125924487): frizzled 6 [K02376]
ATP6V1H (125924691): V-type H+-transporting ATPase subunit H [K02144]
ATP6V1C1 (125924776): V-type H+-transporting ATPase subunit C [K02148]
AKT3 (125925091): RAC-gamma serine/threonine-protein kinase isoform X1 [K04456; EC 2.7.11.1]
ATP6V1G3 (125925371): V-type H+-transporting ATPase subunit G [K02152]
125925545: small subunit ribosomal protein S6e [K02991]
LAMTOR2 (125925692): ragulator complex protein LAMTOR2 [K20398]
TSC2 (125926191): tuberin [K07207]
RPTOR (125926268): regulatory-associated protein of mTOR [K07204]
GRB2 (125926370): growth factor receptor-bound protein 2 [K04364]
FZD2 (125926635): frizzled 2 [K02235]
STRADA (125926677): STE20-related kinase adapter protein alpha [K08271]
RPS6KB1 (125926762): ribosomal protein S6 kinase beta-1 isoform X1 [K04688; EC 2.7.11.1]
DVL2 (125927067): segment polarity protein dishevelled [K02353]
TELO2 (125927143): telomere length regulation protein TEL2 homolog [K11137]
MLST8 (125927183): target of rapamycin complex subunit LST8 isoform X1 [K08266]
PDPK1 (125927192): 3-phosphoinositide-dependent protein kinase 1 isoform X1 [K06276; EC 2.7.11.1]
ATP6V1G1 (125927205): V-type H+-transporting ATPase subunit G [K02152]
PRKCA (125927372): protein kinase C alpha type [K02677; EC 2.7.11.13]
FLCN (125927547): folliculin [K09594]
ULK2 (125927563): serine/threonine-protein kinase ULK2 isoform X1 [K08269; EC 2.7.11.1]
TSC1 (125927652): tuberous sclerosis 1 [K07206]
WNT3 (125927692): wingless-type MMTV integration site family, member 3 [K00312]
PRKCB (125927972): protein kinase C beta type isoform X1 [K19662; EC 2.7.11.13]
MAPK3 (125928028): mitogen-activated protein kinase 3 isoform X1 [K04371; EC 2.7.11.24]
LAMTOR4 (125928257): ragulator complex protein LAMTOR4 [K20399]
NPRL3 (125928373): GATOR complex protein NPRL3 isoform X1 [K20406]
WDR24 (125928404): GATOR complex protein WDR24 [K20408]
FZD9 (125928505): frizzled-9 [K02842]
CASTOR2 (125928655): cytosolic arginine sensor for mTORC1 subunit 2 [K23081]
INSR (125928720): insulin receptor [K04527; EC 2.7.10.1]
STK11 (125928796): serine/threonine-protein kinase STK11 isoform X1 [K07298; EC 2.7.11.1]
PIK3R2 (125929237): phosphatidylinositol 3-kinase regulatory subunit beta isoform X1 [K02649]
RHOA (125929348): transforming protein RhoA [K04513]
NPRL2 (125929393): GATOR complex protein NPRL2 [K20405]
WNT5A (125929490): wingless-type MMTV integration site family, member 5 [K00444]
SEC13 (125929631): protein SEC13 homolog isoform X1 [K14004]
WNT7A (125929663): wingless-type MMTV integration site family, member 7 [K00572]
GRB10 (125929769): growth factor receptor-bound protein 10 isoform X1 [K20064]
FZD1 (125929896): frizzled 1/7 [K02432]
MIOS (125929936): GATOR complex protein MIOS [K20407]
WNT2 (125930076): wingless-type MMTV integration site family, member 2 [K00182]
ATP6V1F (125930131): V-type H+-transporting ATPase subunit F [K02151]
RHEB (125930322): Ras homolog enriched in brain [K07208]
BRAF (125930477): serine/threonine-protein kinase B-raf [K04365; EC 2.7.11.1]
RPS6KB2 (125930574): ribosomal protein S6 kinase beta-2 isoform X1 [K04688; EC 2.7.11.1]
RAF1 (125930728): RAF proto-oncogene serine/threonine-protein kinase isoform X1 [K04366; EC 2.7.11.1]
WNT16 (125931011): wingless-type MMTV integration site family, member 16 [K01558]
RPS6KA3 (125931535): ribosomal protein S6 kinase alpha-3 isoform X1 [K04373; EC 2.7.11.1]
125931695: V-type proton ATPase catalytic subunit A-like [K02145; EC 7.1.2.2]
RPS6KA6 (125931793): ribosomal protein S6 kinase alpha-6 [K04373; EC 2.7.11.1]
SLC3A2 (125931967): 4F2 cell-surface antigen heavy chain [K06519]
RRAGB (125932168): Ras-related GTP-binding protein A/B [K16185]
DDIT4 (125932711): DNA-damage-inducible transcript 4 [K08270]
CHUK (125932873): inhibitor of nuclear factor kappa-B kinase subunit alpha isoform X1 [K04467; EC 2.7.11.10]
WNT8B (125933437): wingless-type MMTV integration site family, member 8 [K00714]
PTEN (125933550): phosphatidylinositol 3,4,5-trisphosphate 3-phosphatase and dual-specificity protein phosphatase PTEN [K01110; EC 3.1.3.16, 3.1.3.48, 3.1.3.67]
CAB39L (125933760): calcium binding protein 39 [K08272]
125934023: small subunit ribosomal protein S6e [K02991]
PRR5L (125934547): proline-rich protein 5-like isoform X1 [K20411]
SKP2 (125934645): S-phase kinase-associated protein 2 [K03875]
WNT3A (125934822): wingless-type MMTV integration site family, member 3 [K00312]
FNIP1 (125934868): folliculin-interacting protein 1 [K20400]
PRKAA1 (125935020): 5'-AMP-activated protein kinase catalytic subunit alpha-1 isoform X1 [K07198; EC 2.7.11.31]
RICTOR (125935026): rapamycin-insensitive companion of mTOR isoform X1 [K08267]
EIF4E1B (125935265): translation initiation factor 4E [K03259]
WNT8A (125935540): wingless-type MMTV integration site family, member 8 [K00714]
SLC38A9 (125935622): solute carrier family 38 (sodium-coupled neutral amino acid transporter), member 9 [K14995]
PIK3R1 (125935698): phosphatidylinositol 3-kinase regulatory subunit alpha isoform X1 [K02649]
ATP6V1E2 (125936229): V-type H+-transporting ATPase subunit E [K02150]
LPIN3 (125936597): phosphatidate phosphatase LPIN3 isoform X1 [K15728; EC 3.1.3.4]
TTI1 (125936623): TELO2-interacting protein 1 homolog [K20403]
ATP6V1B1 (125937089): V-type proton ATPase subunit B, kidney isoform [K02147]
LAMTOR1 (125937226): ragulator complex protein LAMTOR1 [K20397]
LPIN1 (125937671): phosphatidate phosphatase LPIN1 isoform X1 [K15728; EC 3.1.3.4]
ATP6V1C2 (125937682): V-type H+-transporting ATPase subunit C [K02148]
HRAS (125937753): GTPase HRas isoform X1 [K02833]
RRAGD (125937948): Ras-related GTP-binding protein C/D [K16186]
SGK1 (125937990): serine/threonine-protein kinase Sgk1 isoform X1 [K13302; EC 2.7.11.1]
FZD4 (125938072): frizzled-4 [K02354]
TNF (125938466): tumor necrosis factor [K03156]
ATP6V1G2 (125938468): V-type H+-transporting ATPase subunit G [K02152]
RPS6KA2 (125939048): ribosomal protein S6 kinase alpha-2 isoform X1 [K04373; EC 2.7.11.1]
TBC1D7 (125939553): TBC1 domain family member 7 isoform X1 [K20396]

[Compounds on the reference map, across all species]
AMP; L-Arginine; L-Leucine; Phosphatidylinositol-3,4,5-trisphosphate

This pathway is mTOR signaling pathway - Panthera uncia (snow leopard).
KEGG pathway puc04150
Class: Environmental Information Processing > Signal transduction

The mammalian (mechanistic) target of rapamycin (mTOR) is a highly conserved serine/threonine protein kinase, which exists in two complexes termed mTOR complex 1 (mTORC1) and 2 (mTORC2). mTORC1 contains mTOR, Raptor, PRAS40, Deptor, mLST8, Tel2 and Tti1. mTORC1 is activated by the presence of growth factors, amino acids, energy status, stress and oxygen levels to regulate several biological processes, including lipid metabolism, autophagy, protein synthesis and ribosome biogenesis. On the other hand, mTORC2, which consists of mTOR, mSin1, Rictor, Protor, Deptor, mLST8, Tel2 and Tti1, responds to growth factors and controls cytoskeletal organization, metabolism and survival.

[Related pathways]
Glycerolipid metabolism; MAPK signaling pathway; Autophagy - animal; PI3K-Akt signaling pathway; AMPK signaling pathway; Regulation of actin cytoskeleton; Insulin signaling pathway
